Organism: Novosphingobium resinovorum. Proteins placed by automatic annotation (unreviewed entries).

Member: alpha,alpha-trehalose-phosphate synthase (UDP-forming) (EC 2.4.1.15). Genes: BES08_11810 (A0A1D8A5H3)
  D-glucose 6-phosphate + UDP-alpha-D-glucose = alpha,alpha-trehalose 6-phosphate + UDP + H(+) [RHEA:18889]
Member: trehalose-phosphatase (EC 3.1.3.12). Genes: BES08_11800 (A0A1D8A938)
  alpha,alpha-trehalose 6-phosphate + H2O = alpha,alpha-trehalose + phosphate [RHEA:23420]
Other members. Genes: BES08_21770 (A0A031JUX8)

Pathway: trehalose biosynthesis (glycan biosynthesis) in Novosphingobium resinovorum.
